MapMan bin: RNA biosynthesis > RNA polymerase II-dependent transcription > transcription initiation > SNAP snRNA transcription factor complex > component SNAPC4
Species: Anthoceros agrestis
Database: MapMan bin assignment (PLAZA 5.0)
Identifier: 15.3.3.7.3
Parent bin: RNA biosynthesis > RNA polymerase II-dependent transcription > transcription initiation > SNAP snRNA transcription factor complex

Genes assigned to this bin (1):
- AagrBONN_evm.TU.Sc2ySwM_344.1873
